Protein glycosylation in Lentinus brumalis

Class: Protein modification. Proteins placed by automatic annotation (unreviewed entries).

Member: UDP-N-acetylglucosamine--dolichyl-phosphate N-acetylglucosaminephosphotransferase (EC 2.7.8.15). Genes: OH76DRAFT_1081720 (A0A371DP28)
  a di-trans,poly-cis-dolichyl phosphate + UDP-N-acetyl-alpha-D-glucosamine = an N-acetyl-alpha-D-glucosaminyl-diphospho-di-trans,poly-cis-dolichol + UMP [RHEA:13289]
Member: dolichyl-phosphate-mannose--protein mannosyltransferase (EC 2.4.1.109). Genes: OH76DRAFT_807043 (A0A371D2X9)
  a di-trans,poly-cis-dolichyl beta-D-mannosyl phosphate + L-seryl-[protein] = 3-O-(alpha-D-mannosyl)-L-seryl-[protein] + a di-trans,poly-cis-dolichyl phosphate + H(+) [RHEA:17377]
  a di-trans,poly-cis-dolichyl beta-D-mannosyl phosphate + L-threonyl-[protein] = 3-O-(alpha-D-mannosyl)-L-threonyl-[protein] + a di-trans,poly-cis-dolichyl phosphate + H(+) [RHEA:53396]
Member: dolichyl-phosphate beta-D-mannosyltransferase (EC 2.4.1.83). Genes: OH76DRAFT_1464062 (A0A371DBT3)
  a di-trans,poly-cis-dolichyl phosphate + GDP-alpha-D-mannose = a di-trans,poly-cis-dolichyl beta-D-mannosyl phosphate + GDP [RHEA:21184]
Member: dolichyl-diphosphooligosaccharide--protein glycotransferase (EC 2.4.99.18). Genes: OH76DRAFT_1061877 (A0A371DNK3)
  a di-trans,poly-cis-dolichyl diphosphooligosaccharide + L-asparaginyl-[protein] = N(4)-(oligosaccharide-(1->4)-N-acetyl-beta-D-glucosaminyl-(1->4)-N-acetyl-beta-D-glucosaminyl)-L-asparaginyl-[protein] + a di-trans,poly-cis-dolichyl diphosphate + H(+) [RHEA:22980]
Member: GDP-Man:Man1GlcNAc2-PP-dolichol alpha-1,3-mannosyltransferase (EC 2.4.1.132); GDP-Man:Man2GlcNAc2-PP-dolichol alpha-1,6-mannosyltransferase (EC 2.4.1.257). Genes: OH76DRAFT_1411823 (A0A371CND6)
  a beta-D-Man-(1->4)-beta-D-GlcNAc-(1->4)-alpha-D-GlcNAc-diphospho-di-trans,poly-cis-dolichol + GDP-alpha-D-mannose = an alpha-D-Man-(1->3)-beta-D-Man-(1->4)-beta-D-GlcNAc-(1->4)-alpha-D-GlcNAc-diphospho-di-trans,poly-cis-dolichol + GDP + H(+) [RHEA:29515]
  an alpha-D-Man-(1->3)-beta-D-Man-(1->4)-beta-D-GlcNAc-(1->4)-alpha-D-GlcNAc-diphospho-di-trans,poly-cis-dolichol + GDP-alpha-D-mannose = an alpha-D-Man-(1->3)-[alpha-D-Man-(1->6)]-beta-D-Man-(1->4)-beta-D-GlcNAc-(1->4)-alpha-D-GlcNAc-diphospho-di-trans,poly-cis-dolichol + GDP + H(+) [RHEA:29519]
Member: GDP-Man:Man3GlcNAc2-PP-dolichol alpha-1,2-mannosyltransferase (EC 2.4.1.131). Genes: OH76DRAFT_1351736 (A0A371D8L4)
  an alpha-D-Man-(1->3)-[alpha-D-Man-(1->6)]-beta-D-Man-(1->4)-beta-D-GlcNAc-(1->4)-alpha-D-GlcNAc-diphospho-di-trans,poly-cis-dolichol + 2 GDP-alpha-D-mannose = an alpha-D-Man-(1->2)-alpha-D-Man-(1->2)-alpha-D-Man-(1->3)-[alpha-D-Man-(1->6)]-beta-D-Man-(1->4)-beta-D-GlcNAc-(1->4)-alpha-D-GlcNAc-diphospho-di-trans,poly-cis-dolichol + 2 GDP + 2 H(+) [RHEA:29523]
Member: dolichyl-P-Man:Man5GlcNAc2-PP-dolichol alpha-1,3-mannosyltransferase (EC 2.4.1.258). Genes: OH76DRAFT_1369466 (A0A371DVP0)
  an alpha-D-Man-(1->2)-alpha-D-Man-(1->2)-alpha-D-Man-(1->3)-[alpha-D-Man-(1->6)]-beta-D-Man-(1->4)-beta-D-GlcNAc-(1->4)-alpha-D-GlcNAc-diphospho-di-trans,poly-cis-dolichol + a di-trans,poly-cis-dolichyl beta-D-mannosyl phosphate = an alpha-D-Man-(1->2)-alpha-D-Man-(1->2)-alpha-D-Man-(1->3)-[alpha-D-Man-(1->3)-alpha-D-Man-(1->6)]-beta-D-Man-(1->4)-beta-D-GlcNAc-(1->4)-alpha-D-GlcNAc-diphospho-di-trans,poly-cis-dolichol + a di-trans,poly-cis-dolichyl phosphate + H(+) [RHEA:29527]
Member: dolichyl-P-Man:Man7GlcNAc2-PP-dolichol alpha-1,6-mannosyltransferase (EC 2.4.1.260). Genes: OH76DRAFT_1459704 (A0A371DWQ4)
  an alpha-D-Man-(1->2)-alpha-D-Man-(1->2)-alpha-D-Man-(1->3)-[alpha-D-Man-(1->2)-alpha-D-Man-(1->3)-alpha-D-Man-(1->6)]-beta-D-Man-(1->4)-beta-D-GlcNAc-(1->4)-alpha-D-GlcNAc-diphospho-di-trans,poly-cis-dolichol + a di-trans,poly-cis-dolichyl beta-D-mannosyl phosphate = an alpha-D-Man-(1->2)-alpha-D-Man-(1->2)-alpha-D-Man-(1->3)-[alpha-D-Man-(1->2)-alpha-D-Man-(1->3)-[alpha-D-Man-(1->6)]-alpha-D-Man-(1->6)]-beta-D-Man-(1->4)-beta-D-GlcNAc-(1->4)-alpha-D-GlcNAc-diphospho-di-trans,poly-cis-dolichol + a di-trans,poly-cis-dolichyl phosphate + H(+) [RHEA:29535]
Member: dolichyl-P-Glc:Glc1Man9GlcNAc2-PP-dolichol alpha-1,3-glucosyltransferase (EC 2.4.1.265). Genes: OH76DRAFT_1397130 (A0A371DT92)
  an alpha-D-Glc-(1->3)-alpha-D-Man-(1->2)-alpha-D-Man-(1->2)-alpha-D-Man-(1->3)-[alpha-D-Man-(1->2)-alpha-D-Man-(1->3)-[alpha-D-Man-(1->2)-alpha-D-Man-(1->6)]-alpha-D-Man-(1->6)]-beta-D-Man-(1->4)-beta-D-GlcNAc-(1->4)-alpha-D-GlcNAc-diphospho-di-trans,poly-cis-dolichol + a di-trans,poly-cis-dolichyl beta-D-glucosyl phosphate = an alpha-D-Glc-(1->3)-alpha-D-Glc-(1->3)-alpha-D-Man-(1->2)-alpha-D-Man-(1->2)-alpha-D-Man-(1->3)-[alpha-D-Man-(1->2)-alpha-D-Man-(1->3)-[alpha-D-Man-(1->2)-alpha-D-Man-(1->6)]-alpha-D-Man-(1->6)]-beta-D-Man-(1->4)-beta-D-GlcNAc-(1->4)-alpha-D-GlcNAc-diphospho-di-trans,poly-cis-dolichol + a di-trans,poly-cis-dolichyl phosphate + H(+) [RHEA:31307]
Member: ditrans,polycis-polyprenyl diphosphate synthase [(2E,6E)-farnesyl diphosphate specific] (EC 2.5.1.87). Genes: OH76DRAFT_1410958 (A0A371CQQ6)
  n isopentenyl diphosphate + (2E,6E)-farnesyl diphosphate = a di-trans,poly-cis-polyprenyl diphosphate + n diphosphate [RHEA:53008]
Member: dolichyl-phosphate-mannose--protein mannosyltransferase (EC 2.4.1.109). Genes: OH76DRAFT_1361645 (A0A371CRX1), OH76DRAFT_1440713 (A0A371D6R4)
  a di-trans,poly-cis-dolichyl beta-D-mannosyl phosphate + L-threonyl-[protein] = 3-O-(alpha-D-mannosyl)-L-threonyl-[protein] + a di-trans,poly-cis-dolichyl phosphate + H(+) [RHEA:53396]
  a di-trans,poly-cis-dolichyl beta-D-mannosyl phosphate + L-seryl-[protein] = 3-O-(alpha-D-mannosyl)-L-seryl-[protein] + a di-trans,poly-cis-dolichyl phosphate + H(+) [RHEA:17377]
Other members. Genes: OH76DRAFT_1411094 (A0A371CQF9), OH76DRAFT_1409992 (A0A371CTM2), OH76DRAFT_558079 (A0A371D9C0), OH76DRAFT_301573 (A0A371DG73), OH76DRAFT_1434805 (A0A371DHI6), OH76DRAFT_1399627 (A0A371DKI5), OH76DRAFT_1371673 (A0A371DSI9), OH76DRAFT_1551631 (A0A371DUC6), OH76DRAFT_1336417 (A0A371DVU6)
